# Tryptophan metabolism - Glacieibacterium megasporae
KEGG pathway pmea00380
Organism: Glacieibacterium megasporae (Prokaryotes > Bacteria > Alphaproteobacteria > Glacieibacterium)
Genes are placed on KEGG's reference pathway by orthology. The organism may not use every step.
Class: Metabolism > Amino acid metabolism

## Reactions
* 3-Hydroxy-L-kynurenine => 3-Hydroxyanthranilate. 3-Hydroxy-L-kynurenine + H2O <=> 3-Hydroxyanthranilate + L-Alanine (R02668, EC 3.7.1.3). Catalysed by kynureninase: kynU (KTC28_15600).
* 3-Hydroxyanthranilate => Cinnavalininate. 2 3-Hydroxyanthranilate + 4 Oxygen <=> Cinnavalininate + 2 Superoxide + 2 Hydrogen peroxide + 2 H+ (R02670, EC 1.11.1.21, 1.11.1.6). Catalysed by catalase: KTC28_22110, KTC28_08350, KTC28_16420, KTC28_22245; catalase-peroxidase: katG (KTC28_17685).
* Indole-3-acetaldehyde => Indole-3-acetate. Indole-3-acetaldehyde + NAD+ + H2O <=> Indole-3-acetate + NADH + H+ (R02678, EC 1.2.1.3). Catalysed by aldehyde dehydrogenase (NAD+): KTC28_09220.
* (Indol-3-yl)acetamide => Indole-3-acetate. (Indol-3-yl)acetamide + H2O <=> Indole-3-acetate + Ammonia (R03096, EC 3.5.1.4). Catalysed by amidase: KTC28_21080, KTC28_10345.
* 3-Indoleacetonitrile => Indole-3-acetate. 3-Indoleacetonitrile + 2 H2O <=> Indole-3-acetate + Ammonia (R03093, EC 3.5.5.1). Catalysed by nitrilase: KTC28_04530.
* L-Formylkynurenine => Formylanthranilate. L-Formylkynurenine + H2O <=> Formylanthranilate + L-Alanine (R03936, EC 3.7.1.3). Catalysed by kynureninase: kynU.
* L-Kynurenine => Anthranilate. L-Kynurenine + H2O <=> Anthranilate + L-Alanine (R00987, EC 3.7.1.3). Catalysed by kynureninase: kynU.
* 3-Hydroxykynurenamine => 4,8-Dihydroxyquinoline. 3-Hydroxykynurenamine + Oxygen <=> 4,8-Dihydroxyquinoline + Ammonia + Hydrogen peroxide (R04907, EC 1.4.3.4). Catalysed by monoamine oxidase: KTC28_15530, KTC28_09615.
* 2-Oxoadipate => Glutaryl-CoA. 2-Oxoadipate + CoA + NAD+ <=> Glutaryl-CoA + CO2 + NADH + H+ (R01933, EC 1.2.1.-). Catalysed by dihydrolipoyl dehydrogenase: lpdA (KTC28_15345), lpdA (KTC28_13980); 2-oxoglutarate dehydrogenase E2 component (dihydrolipoamide succinyltransferase): odhB (KTC28_15355).
* Glutaryl-CoA => Crotonoyl-CoA. Glutaryl-CoA + Electron-transferring flavoprotein <=> Crotonoyl-CoA + Reduced electron-transferring flavoprotein + CO2 (R02488, EC 1.3.8.6). Catalysed by glutaryl-CoA dehydrogenase: KTC28_06650.
* Crotonoyl-CoA => (S)-3-Hydroxybutanoyl-CoA. (S)-3-Hydroxybutanoyl-CoA <=> Crotonoyl-CoA + H2O (R03026, EC 4.2.1.17). Catalysed by enoyl-CoA hydratase: KTC28_00490, KTC28_01730; 3-hydroxyacyl-CoA dehydrogenase / enoyl-CoA hydratase / 3-hydroxybutyryl-CoA epimerase: KTC28_17595.
* (S)-3-Hydroxybutanoyl-CoA => Acetoacetyl-CoA. (S)-3-Hydroxybutanoyl-CoA + NAD+ <=> Acetoacetyl-CoA + NADH + H+ (R01975, EC 1.1.1.35). Catalysed by 3-hydroxyacyl-CoA dehydrogenase / enoyl-CoA hydratase / 3-hydroxybutyryl-CoA epimerase: KTC28_17595.
* Acetoacetyl-CoA => Acetyl-CoA. 2 Acetyl-CoA <=> CoA + Acetoacetyl-CoA (R00238, EC 2.3.1.9). Catalysed by acetyl-CoA C-acetyltransferase: KTC28_17600, KTC28_00645, KTC28_01745, KTC28_03125, KTC28_03155, KTC28_07185, KTC28_07365, KTC28_09405, KTC28_13215.
* 5-Hydroxykynurenamine => 4,6-Dihydroxyquinoline. 5-Hydroxykynurenamine + H2O + Oxygen <=> 4,6-Dihydroxyquinoline + Ammonia + Hydrogen peroxide + H2O (R04908, EC 1.4.3.4). Catalysed by monoamine oxidase: KTC28_15530, KTC28_09615.
* Serotonin => 5-Hydroxyindoleacetaldehyde. Serotonin + H2O + Oxygen <=> 5-Hydroxyindoleacetaldehyde + Ammonia + Hydrogen peroxide (R02908, EC 1.4.3.4). Catalysed by monoamine oxidase: KTC28_15530, KTC28_09615.
* 5-Hydroxyindoleacetaldehyde => 5-Hydroxyindoleacetate. 5-Hydroxyindoleacetaldehyde + NAD+ + H2O <=> 5-Hydroxyindoleacetate + H+ + NADH (R04903, EC 1.2.1.3). Catalysed by aldehyde dehydrogenase (NAD+): KTC28_09220.
* Tryptamine => Indole-3-acetaldehyde. Tryptamine + H2O + Oxygen <=> Indole-3-acetaldehyde + Ammonia + Hydrogen peroxide (R02173, EC 1.4.3.4). Catalysed by monoamine oxidase: KTC28_15530, KTC28_09615.
